# Biosynthesis of various plant secondary metabolites - Anaerohalosphaera lusitana
KEGG pathway alus00999
Organism: Anaerohalosphaera lusitana (Prokaryotes > Bacteria > Planctomycetota > Anaerohalosphaera)
Projected from a reference pathway through KEGG orthologs, so not all of it need apply to this organism.
Class: Metabolism > Biosynthesis of other secondary metabolites

Reactions
  L-Methionine => S-Adenosyl-L-methionine. Orthophosphate + Diphosphate + S-Adenosyl-L-methionine <=> ATP + L-Methionine + H2O (R00177, EC 2.5.1.6). Catalysed by S-adenosylmethionine synthetase: metK_1 (STSP2_01995), metK_2 (STSP2_02571).
  cis-beta-D-Glucosyl-2-hydroxycinnamate => cis-2-Hydroxycinnamate. cis-beta-D-Glucosyl-2-hydroxycinnamate + H2O <=> cis-2-Hydroxycinnamate + D-Glucose (R04998, EC 3.2.1.21). Catalysed by beta-glucosidase: bglX_1 (STSP2_01792), bglX_2 (STSP2_02377).
  3-Dehydroshikimate => 3,5-Dehydroshikimate. 3-Dehydroshikimate + NADP+ <=> 3,5-Dehydroshikimate + NADPH + H+ (R12885, EC 1.1.1.25). Catalysed by 3-dehydroquinate dehydratase / shikimate dehydrogenase: aroE (STSP2_02003).
